(R)-pantothenate biosynthesis in Shewanella atlantica

Class: Cofactor biosynthesis. Proteins placed by automatic annotation (unreviewed entries).

Sub-pathway: (R)-pantoate from 3-methyl-2-oxobutanoate
Step 1 of 2: 3-methyl-2-oxobutanoate hydroxymethyltransferase (EC 2.1.2.11). Genes: panB (EKG39_12635, A0A3S0RLT1)
  (6R)-5,10-methylene-5,6,7,8-tetrahydrofolate + 3-methyl-2-oxobutanoate + H2O = 2-dehydropantoate + (6S)-5,6,7,8-tetrahydrofolate [RHEA:11824]
Step 2 of 2: 2-dehydropantoate 2-reductase (EC 1.1.1.169). Genes: EKG39_11160 (A0A3S0KRP8)
  (R)-pantoate + NADP(+) = 2-dehydropantoate + NADPH + H(+) [RHEA:16233]

Sub-pathway: (R)-pantothenate from (R)-pantoate and beta-alanine
Step 1 of 1: pantoate--beta-alanine ligase (AMP-forming) (EC 6.3.2.1). Genes: panC (EKG39_12640, A0A431W8A2)
  (R)-pantoate + beta-alanine + ATP = (R)-pantothenate + AMP + diphosphate + H(+) [RHEA:10912]
